ATP11A
Organism: Homo sapiens

Predicted complexes listed under this subunit:
- CASP6, ATP11A [hu.MAP3]
- ATP11A, PTER, NPDC1 [hu.MAP2]
- ATP11A, NPDC1 [hu.MAP, hu.MAP2]